# O-Antigen nucleotide sugar biosynthesis - Qingshengfaniella alkalisoli
KEGG pathway lit00541
Organism: Qingshengfaniella alkalisoli (Prokaryotes > Bacteria > Alphaproteobacteria > Qingshengfaniella)
Derived from the reference map by orthology, which does not show that the pathway is active here.
Class: Metabolism > Glycan biosynthesis and metabolism

The O-antigen is a repetitive glycan polymer with a repeat unit of two to six sugar residues, and comprises the outermost and immunogenic domain of the lipopolysaccharide (map00540). Most of the sugar residues are derived from nucleotide sugars and the genes for their biosynthesis seem to be well conserved among Gram-negative bacterial species. They include UDP-sugars synthesized from Glc-1P via UDP-Glc or from GlcNAc-1P via UDP-GlcNAc, GDP-sugars synthesized from Fru-6P via GDP-Man, and dTDP-sugars and CDP-sugars synthesized from Glc-1P via dTDP-Glc and CDP-Glc, respectively. CMP-sugars are also synthesized from UDP-GlcNAc. The O-antigen nucleotide sugar biosynthesis genes often form gene clusters with glycosyltransferase genes and other processing genes such as for translocation and polymerization.

dTDP-L-Rha biosynthesis, Glc-1P => dTDP-L-Rha (module M00793, complete in this genome)
Step 1: D-Glucose 1-phosphate => dTDP-glucose. dTTP + D-Glucose 1-phosphate <=> Diphosphate + dTDP-glucose (R02328, EC 2.7.7.24). Catalysed by glucose-1-phosphate thymidylyltransferase: rfbA (FPZ52_10870).
Step 2: dTDP-glucose => dTDP-4-oxo-6-deoxy-D-glucose. dTDP-glucose <=> dTDP-4-oxo-6-deoxy-D-glucose + H2O (R06513, EC 4.2.1.46). Catalysed by dTDP-glucose 4,6-dehydratase: rfbB (FPZ52_10880).
Step 3: dTDP-4-oxo-6-deoxy-D-glucose <=> dTDP-4-dehydro-beta-L-rhamnose (R06514, EC 5.1.3.13). Catalysed by dTDP-4-dehydrorhamnose 3,5-epimerase: rfbC (FPZ52_10885), rfbC (FPZ52_12235).
Step 4: dTDP-4-dehydro-beta-L-rhamnose => dTDP-L-rhamnose. dTDP-L-rhamnose + NADP+ <=> dTDP-4-dehydro-beta-L-rhamnose + NADPH + H+ (R02777, EC 1.1.1.133). Catalysed by dTDP-4-dehydrorhamnose reductase: rfbD (FPZ52_10875).

GDP-L-Fuc biosynthesis, GDP-Man => GDP-L-Fuc (module M01016, complete in this genome)
Step 1: GDP-mannose => GDP-4-dehydro-6-deoxy-D-mannose. GDP-mannose <=> GDP-4-dehydro-6-deoxy-D-mannose + H2O (R00888, EC 4.2.1.47). Catalysed by GDPmannose 4,6-dehydratase: gmd (FPZ52_12190).
Step 2: GDP-4-dehydro-6-deoxy-D-mannose => GDP-L-fucose. GDP-L-fucose + NADP+ <=> GDP-4-dehydro-6-deoxy-D-mannose + NADPH + H+ (R05692, EC 1.1.1.271). Catalysed by GDP-L-fucose synthase: FPZ52_12185.

Further reactions
UDP-glucose => UDP-glucuronate. UDP-glucose + H2O + 2 NAD+ <=> UDP-glucuronate + 2 NADH + 2 H+ (R00286, EC 1.1.1.22). Catalysed by UDPglucose 6-dehydrogenase: FPZ52_00955.
D-Glucose 1-phosphate <=> CDP-glucose. CTP + D-Glucose 1-phosphate <=> Diphosphate + CDP-glucose (R00956, EC 2.7.7.33). Catalysed by glucose-1-phosphate cytidylyltransferase: FPZ52_12245.
D-Mannose 1-phosphate <=> GDP-mannose. GTP + D-Mannose 1-phosphate <=> Diphosphate + GDP-mannose (R00885, EC 2.7.7.13). Catalysed by mannose-1-phosphate guanylyltransferase / mannose-6-phosphate isomerase: FPZ52_00555.
D-Glucose 1-phosphate <=> UDP-glucose. UTP + D-Glucose 1-phosphate <=> Diphosphate + UDP-glucose (R00289, EC 2.7.7.9). Catalysed by UTP--glucose-1-phosphate uridylyltransferase: galU (FPZ52_17475).
N-Acetyl-alpha-D-glucosamine 1-phosphate => UDP-N-acetyl-alpha-D-glucosamine. UTP + N-Acetyl-alpha-D-glucosamine 1-phosphate <=> Diphosphate + UDP-N-acetyl-alpha-D-glucosamine (R00416, EC 2.7.7.23). Catalysed by bifunctional UDP-N-acetylglucosamine pyrophosphorylase / glucosamine-1-phosphate N-acetyltransferase: glmU (FPZ52_14785).

Other genes on the map
galE (FPZ52_11765): UDP-glucose 4-epimerase GalE [K01784; EC 5.1.3.2]
FPZ52_07630: NAD(P)-dependent oxidoreductase [K01784; EC 5.1.3.2]
FPZ52_18015: SDR family NAD(P)-dependent oxidoreductase [K08679; EC 5.1.3.6]
FPZ52_00570: phosphomannomutase [K01840; EC 5.4.2.8]

Compounds on the reference map, across all species
UDP-glucose; UDP-N-acetyl-alpha-D-glucosamine; UDP-alpha-D-galactose; D-Fructose 6-phosphate; GDP-mannose; D-Glucose 1-phosphate; CMP-N-acetylneuraminate; UDP-glucuronate; UDP-N-acetyl-D-galactosamine; N-Acetylneuraminate; D-Mannose 6-phosphate; GDP-L-fucose; CDP-glucose; UDP-D-galacturonate; D-Mannose 1-phosphate; N-Acetyl-D-mannosamine; dTDP-4-dehydro-beta-L-rhamnose; dTDP-glucose; UDP-N-acetyl-D-mannosamine; CDP-4-dehydro-6-deoxy-D-glucose; GDP-4-dehydro-6-deoxy-D-mannose; CDP-abequose; UDP-L-iduronate; GDP-6-deoxy-D-talose; GDP-6-deoxy-D-mannose; dTDP-6-deoxy-beta-L-talose; dTDP-L-rhamnose; CDP-3,6-dideoxy-D-glucose; CDP-3,6-dideoxy-D-mannose; UDP-alpha-D-galactofuranose; dTDP-4-amino-4,6-dideoxy-D-glucose; CDP-4-dehydro-3,6-dideoxy-D-glucose; dTDP-4-amino-4,6-dideoxy-D-galactose; N-Acetyl-alpha-D-glucosamine 1-phosphate; UDP-N-acetyl-2-amino-2-deoxy-D-glucuronate; UDP-2-acetamido-4-dehydro-2,6-dideoxyglucose; UDP-2-acetamido-4-amino-2,4,6-trideoxy-alpha-D-glucose; dTDP-4-acetamido-4,6-dideoxy-D-glucose; UDP-N-acetyl-D-mannosaminouronate; dTDP-D-fucose; dTDP-4-oxo-6-deoxy-D-glucose; dTDP-3-oxo-6-deoxy-D-glucose; dTDP-3-amino-3,6-dideoxy-D-glucose; UDP-N-acetyl-D-galactosaminuronic acid; CDP-4-dehydro-3,6-dideoxy-D-glucose epimer; CDP-ascarylose; UDP-2,3-diacetamido-2,3-dideoxy-alpha-D-glucuronate; UDP-2,3-diacetamido-2,3-dideoxy-alpha-D-mannuronate; UDP-2-acetamido-2,6-dideoxy-beta-L-arabino-hexos-4-ulose; dTDP-3-amino-3,6-dideoxy-alpha-D-galactopyranose; dTDP-3-dehydro-6-deoxy-alpha-D-galactopyranose; UDP-4-amino-4,6-dideoxy-N-acetyl-beta-L-altrosamine; UDP-2,4-bis(acetamido)-2,4,6-trideoxy-beta-L-altropyranose; 2,4-Bis(acetamido)-2,4,6-trideoxy-beta-L-altropyranose; Pseudaminic acid; CMP-pseudaminic acid; dTDP-3-acetamido-3,6-dideoxy-alpha-D-galactopyranose; UDP-2-acetamido-3-amino-2,3-dideoxy-alpha-D-glucuronate; UDP-2-acetamido-2-deoxy-alpha-D-ribo-hex-3-uluronate; dTDP-4-acetamido-4,6-dideoxy-alpha-D-galactose; GDP-4-dehydro-3,6-dideoxy-alpha-D-mannose; GDP-beta-L-colitose; GDP-4-amino-4,6-dideoxy-alpha-D-mannose; GDP-4-acetamido-4,6-dideoxy-alpha-D-mannose; dTDP-alpha-D-fucofuranose; UDP-2-acetamido-2,6-dideoxy-beta-L-talose; UDP-2-acetamido-2,6-dideoxy-beta-L-lyxo-4-hexulose; UDP-N-acetyl-beta-L-fucosamine; UDP-2-acetamido-2-deoxy-alpha-D-galacturonamide; UDP-2,3-dideoxy-2-acetamido-3-acetamidino-alpha-D-mannuronic acid; UDP-2-acetamido-4-(D-alanylamino)-2,4,6-trideoxy-alpha-D-glucopyranose; UDP-2-acetamido-4-(D-alanylamino)-2,4,6-trideoxy-alpha-D-mannopyranose; 2-Acetamido-4-(D-alanylamino)-2,4,6-trideoxy-D-mannopyranose; 5-N-Acetyl-7-N-(D-alanyl)-legionaminic acid; CMP-5-N-acetyl-7-N-(D-alanyl)-legionaminic acid; UDP-2,4-diacetamido-2,4,6-trideoxy-beta-L-idose; UDP-2,4-diacetamido-2,4,6-trideoxy-beta-L-gulose; 2,4-Diacetamido-2,4,6-trideoxy-beta-L-gulose; 5,7-Diacetamido-3,5,7,9-tetradeoxy-L-glycero-D-galacto-non-2-ulosonic acid; CMP-5,7-diacetamido-3,5,7,9-tetradeoxy-L-glycero-D-galacto-non-2-ulosonic acid; dTDP-3-acetamido-3,6-dideoxy-alpha-D-glucose; UDP-2-acetamido-2,6-dideoxy-beta-L-mannose; UDP-2-acetamido-2,6-dideoxy-beta-L-glucose; UDP-2-acetamido-2,6-dideoxy-alpha-D-galactose; UDP-2-acetamido-2,6-dideoxy-alpha-D-glucose; UDP-2,6-dideoxy-2-acetamidino-beta-L-galactose; UDP-4-amino-4,6-dideoxy-N-acetyl-beta-L-idosamine; GDP-N-formyl-alpha-D-perosamine; UDP-2-acetamido-4-amino-2,4,6-trideoxy-D-galactose; UDP-2-acetamido-2-deoxy-L-altruronic acid

Modules complete in this genome
dTDP-L-Rha biosynthesis, Glc-1P => dTDP-L-Rha (M00793)
GDP-L-Fuc biosynthesis, GDP-Man => GDP-L-Fuc (M01016)

Related pathways
Amino sugar and nucleotide sugar metabolism
